GULP1: predicted functional interactions
Reactome functional interaction network. Organism: Homo sapiens.

- GULP1 has a predicted functional interaction (classifier score) with MEGF10 (0.91).